Iron metabolism in placenta
Danio rerio pathway, WikiPathways WP2007
This pathway was inferred from Homo sapiens pathway WP2007.gpml (WP2007_r137622) with a 100.0% conversion rate.
Classified as: iron transport pathway; iron homeostasis pathway

During pregnancy, iron is transported from mother to fetus across the placenta. Iron is essential for many biological processes, including the transfer of oxygen in blood, but it can also be toxic. Elaborate and elegant mechanisms have evolved to make sure that the potential for oxidative damage is minimized. This description of Iron pathway through the placenta, and its regulation is purposed to understand the effect of Iron deficiency or Iron overload of the mother on the fetus.


Proteins on this pathway have targeted assays available via the CPTAC Assay Portal.

Steps of the pathway (the order is not curated; it follows the arrows of the diagram):
1. zgc:172271 (sxph) binds tfr1a
2. zgc:172271 (sxph) binds tfr2
3. tfr1a -- steap3 + clathrin-coated early endosome
4. clathrin-coated early endosome leads to late endosome
5. late endosome is converted to lysosome
6. tfr1a [late endosome] is converted to tfr1a (PMID 8681959)
7. tfr1a leads to zgc:172271 (sxph)
8. H+ leads to FeII (also taking part, side not shown in the drawing: FeII [late endosome]; with slc11a2)
9. FeII is converted to FeII
10. FeII is converted to mitochondrion
11. FeII is converted to FeIII
12. FeIII is converted to FeIII
13. FeIII [late endosome] is converted to FeII [late endosome]
14. tfr1a RNA modifies tfr1a (stimulated by aco1; promoted by ireb2)
15. fth1b RNA is converted to Ferritin (stimulated by aco1; promoted by ireb2)
16. zgc:172271 (sxph) is converted to foetal liver
17. foetal liver is converted to cell (with hamp)
18. cell leads to maternal liver (dashed line)
19. maternal liver inhibits zgc:172271 (sxph)

Also drawn, without a connecting line: FeIII; hamp; zgc:172271 (sxph); FeIII [clathrin-coated early endosome]; steap3 [clathrin-coated early endosome]; zgc:172271 (sxph) [late endosome]; zgc:172271 (sxph) [clathrin-coated early endosome]; tfr1a [clathrin-coated early endosome]; steap3 [late endosome]; mcoln1a [late endosome]; slc11a2 [lysosome]; mcoln1a [lysosome]; slc40a1; f8

Gene products (12): slc40a1, hamp, sxph, ireb2, f8, aco1, tfr1a, steap3, slc11a2, mcoln1a, tfr2, fth1b

Small molecules: FeII (CAS 15438-31-0), FeIII (CAS 20074-52-6)

Diagram labels: signal ?; pH 6-7; pH 5-6; Apical; basolateral; transporter ?; unknown interactions; stimulate
Notes on components:
- tfr1a: Transferrin receptor
- tfr2: Transferrin receptor
Literature for components:
- slc40a1: PMID 12547239
- hamp: PMID 21543532
- f8: PMID 16274220, 20685892
- hamp: PMID 21346250, 19528880
- aco1: PMID 9950149, 21566147
- steap3: PMID 16227996
- tfr1a: PMID 2227617
- tfr1a: PMID 21699959
- mcoln1a: PMID 18794901
- slc11a2: PMID 9242408, 12547239
- tfr2: PMID 19682329
- zgc:172271 (sxph): PMID 3218790, 12949720
References:
- Macara IG et al. (1972) The formation of ferritin from apoferritin. Kinetics and mechanism of iron uptake. Biochem J. PMID 5075227
- Chen H et al. (2010) Identification of zyklopen, a new member of the vertebrate multicopper ferroxidase family, and characterization in rodents and human cells. J Nutr. PMID 20685892
- Bou-Abdallah F et al. (2004) The putative "nucleation site" in human H-chain ferritin is not required for mineralization of the iron core. Biochemistry. PMID 15065877
- Mandò C et al. (2011) Transferrin receptor gene and protein expression and localization in human IUGR and normal term placentas. Placenta. PMID 21036394
- Hudson DM et al. (2008) Neither human hephaestin nor ceruloplasmin forms a stable complex with transferrin. J Cell Biochem. PMID 18022819
- Griffiths TA et al. (2005) Recombinant expression and functional characterization of human hephaestin: a multicopper oxidase with ferroxidase activity. Biochemistry. PMID 16274220
- Bou-Abdallah F et al. (2005) Unique iron binding and oxidation properties of human mitochondrial ferritin: a comparative analysis with Human H-chain ferritin. J Mol Biol. PMID 15755449
- Georgieff MK et al. (1999) Increased placental iron regulatory protein-1 expression in diabetic pregnancies complicated by fetal iron deficiency. Placenta. PMID 9950149
- Steere AN et al. (2011) Kinetics of iron release from transferrin bound to the transferrin receptor at endosomal pH. Biochim Biophys Acta. PMID 21699959
- Hower V et al. (2009) A general map of iron metabolism and tissue-specific subnetworks. Mol Biosyst. PMID 19381358
- Ohgami RS et al. (2005) Identification of a ferrireductase required for efficient transferrin-dependent iron uptake in erythroid cells. Nat Genet. PMID 16227996
- Dezier JF et al. (1988) [The coefficient of saturation of iron in transferrin]. Ann Biol Clin (Paris). PMID 3218790
- Baraibar MA et al. (2010) Unraveling of the E-helices and disruption of 4-fold pores are associated with iron mishandling in a mutant ferritin causing neurodegeneration. J Biol Chem. PMID 19923220
- Dong XP et al. (2008) The type IV mucolipidosis-associated protein TRPML1 is an endolysosomal iron release channel. Nature. PMID 18794901
- Chen J et al. (2009) Transferrin-directed internalization and cycling of transferrin receptor 2. Traffic. PMID 19682329
- Stys A et al. (2011) Iron regulatory protein 1 outcompetes iron regulatory protein 2 in regulating cellular iron homeostasis in response to nitric oxide. J Biol Chem. PMID 21566147
- Ganz T (2011) Hepcidin and iron regulation, 10 years later. Blood. PMID 21346250
- Habtemichael EN et al. (2011) Kinetic evidence that Glut4 follows different endocytic pathways than the receptors for transferrin and alpha2-macroglobulin. J Biol Chem. PMID 21252237
- Anderson GJ et al. (2009) Iron absorption and metabolism. Curr Opin Gastroenterol. PMID 19528880
- Zoller H et al. (2002) Mechanisms of iron mediated regulation of the duodenal iron transporters divalent metal transporter 1 and ferroportin 1. Blood Cells Mol Dis. PMID 12547239
- Gunshin H et al. (1997) Cloning and characterization of a mammalian proton-coupled metal-ion transporter. Nature. PMID 9242408
- Zoller H et al. (2003) Duodenal cytochrome b and hephaestin expression in patients with iron deficiency and hemochromatosis. Gastroenterology. PMID 12949720
- Callus BA et al. (1996) Effects of overexpression of the transferrin receptor on the rates of transferrin recycling and uptake of non-transferrin-bound iron. Eur J Biochem. PMID 8681959
- Puri C (2009) Loss of myosin VI no insert isoform (NoI) induces a defect in clathrin-mediated endocytosis and leads to caveolar endocytosis of transferrin receptor. J Biol Chem. PMID 19840950
- Gambling L et al. (2011) Fetal regulation of iron transport during pregnancy. Am J Clin Nutr. PMID 21543532
- Bergamaschi G et al. (1990) Transferrin receptor expression in the human placenta. Haematologica. PMID 2227617